# Cysteine and methionine metabolism - Selenomonas sp. oral taxon 920
KEGG pathway selt00270
Organism: Selenomonas sp. oral taxon 920 (Prokaryotes > Bacteria > other Bacillota > Selenomonas)
Derived from the reference map by orthology, which does not show that the pathway is active here.
Class: Metabolism > Amino acid metabolism

[Cysteine biosynthesis, serine => cysteine (module M00021, complete in this genome)]
Step 1: L-Serine <=> O-Acetyl-L-serine. L-Serine + Acetyl-CoA <=> O-Acetyl-L-serine + CoA (R00586, EC 2.3.1.30). Catalysed by serine O-acetyltransferase: BCS37_07625.
Step 2: O-Acetyl-L-serine + Hydrogen sulfide => L-Cysteine. O-Acetyl-L-serine + Hydrogen sulfide <=> L-Cysteine + Acetate (R00897, EC 2.5.1.47). Catalysed by cysteine synthase: BCS37_01675.

[Methionine biosynthesis, aspartate => homoserine => methionine (module M00017, partly present)]
Step 1: L-Aspartate => 4-Phospho-L-aspartate. ATP + L-Aspartate <=> ADP + 4-Phospho-L-aspartate (R00480, EC 2.7.2.4). Catalysed by aspartate kinase: BCS37_05160.
Step 2: 4-Phospho-L-aspartate => L-Aspartate 4-semialdehyde. L-Aspartate 4-semialdehyde + Orthophosphate + NADP+ <=> 4-Phospho-L-aspartate + NADPH + H+ (R02291, EC 1.2.1.11). Catalysed by aspartate-semialdehyde dehydrogenase: BCS37_02800.
Step 3: L-Aspartate 4-semialdehyde <=> L-Homoserine. Reaction R01773 or R01775. No gene is listed for this step.
Step 4: L-Homoserine <=> O-Succinyl-L-homoserine. Succinyl-CoA + L-Homoserine <=> CoA + O-Succinyl-L-homoserine (R01777, EC 2.3.1.46). Catalysed by homoserine O-acetyltransferase/O-succinyltransferase: BCS37_10740; homoserine O-succinyltransferase/O-acetyltransferase: BCS37_09405.
Step 5: O-Succinyl-L-homoserine => L-Cystathionine. O-Succinyl-L-homoserine + L-Cysteine <=> L-Cystathionine + Succinate (R03260, EC 2.5.1.48). Catalysed by cystathionine gamma-synthase: BCS37_01685.
Step 6: From the product of step 3: L-Homoserine => O-Phospho-L-homoserine. ATP + L-Homoserine <=> ADP + O-Phospho-L-homoserine (R01771, EC 2.7.1.39). Catalysed by homoserine kinase: BCS37_05040.
Step 7: O-Phospho-L-homoserine => L-Cystathionine. Reaction R13363. No gene is listed for this step.
Step 8: L-Cystathionine => L-Homocysteine. L-Cystathionine + H2O <=> L-Homocysteine + Ammonia + Pyruvate (R01286, EC 4.4.1.13). Catalysed by cysteine-S-conjugate beta-lyase: BCS37_01680.
Step 9: L-Homocysteine => L-Methionine. 5-Methyltetrahydrofolate + L-Homocysteine <=> Tetrahydrofolate + L-Methionine (R00946, EC 2.1.1.13). Catalysed by 5-methyltetrahydrofolate--homocysteine methyltransferase: BCS37_07890; methionine synthase / methylenetetrahydrofolate reductase (NADH): BCS37_07885.

[Methionine degradation (module M00035, partly present)]
Step 1: L-Methionine => S-Adenosyl-L-methionine. Orthophosphate + Diphosphate + S-Adenosyl-L-methionine <=> ATP + L-Methionine + H2O (R00177, EC 2.5.1.6). Catalysed by S-adenosylmethionine synthetase: BCS37_08870.
Step 2: S-Adenosyl-L-methionine => S-Adenosyl-L-homocysteine. Reaction R04858. No gene is listed for this step.
Step 3: S-Adenosyl-L-homocysteine => L-Homocysteine. S-Adenosyl-L-homocysteine + H2O <=> Adenosine + L-Homocysteine (R00192, EC 3.13.2.1). Catalysed by adenosylhomocysteinase: BCS37_05300.
Step 4: L-Serine + L-Homocysteine => L-Cystathionine. Reaction R01290. No gene is listed for this step.

[Further reactions]
* S-Adenosyl-L-methionine => S-Adenosylmethioninamine. S-Adenosyl-L-methionine + H+ <=> S-Adenosylmethioninamine + CO2 (R00178, EC 4.1.1.50). Catalysed by S-adenosylmethionine decarboxylase: BCS37_05865, BCS37_07210.
* S-Adenosylmethioninamine => 5'-Methylthioadenosine. S-Adenosylmethioninamine + Putrescine <=> 5'-Methylthioadenosine + Spermidine (R01920, EC 2.5.1.16). Catalysed by spermidine synthase: BCS37_05685.
* 5'-Methylthioadenosine => S-Methyl-5-thio-D-ribose 1-phosphate. 5'-Methylthioadenosine + Orthophosphate <=> Adenine + S-Methyl-5-thio-D-ribose 1-phosphate (R01402, EC 2.4.2.28). Catalysed by purine-nucleoside/S-methyl-5'-thioadenosine phosphorylase / adenosine deaminase: BCS37_08085.
* S-Methyl-5-thio-D-ribose 1-phosphate <=> S-Methyl-5-thio-D-ribulose 1-phosphate (R04420, EC 5.3.1.23). Catalysed by methylthioribose-1-phosphate isomerase: mtnA (BCS37_02415).
* Methanethiol => L-Methionine. O-Acetyl-L-homoserine + Methanethiol <=> L-Methionine + Acetate (R00651, EC 2.5.1.49). Catalysed by O-acetylhomoserine (thiol)-lyase: BCS37_10635.
* 5'-Methylthioadenosine => 5'-S-Methyl-5'-thioinosine. 5'-Methylthioadenosine + H2O <=> 5'-S-Methyl-5'-thioinosine + Ammonia (R09660, EC 3.5.4.31). Catalysed by 5-methylthioadenosine/S-adenosylhomocysteine deaminase: BCS37_05305.
* L-Homocysteine => L-Methionine. S-Methyl-L-methionine + L-Homocysteine <=> 2 L-Methionine (R11063, EC 2.1.1.10). Catalysed by homocysteine S-methyltransferase: BCS37_03825.
* S-Inosyl-L-homocysteine => S-Adenosyl-L-homocysteine. S-Adenosyl-L-homocysteine + H2O <=> S-Inosyl-L-homocysteine + Ammonia (R00193, EC 3.5.4.28). Catalysed by 5-methylthioadenosine/S-adenosylhomocysteine deaminase: BCS37_05305.
* L-Homoserine => O-Acetyl-L-homoserine. Acetyl-CoA + L-Homoserine <=> CoA + O-Acetyl-L-homoserine (R01776, EC 2.3.1.31). Catalysed by homoserine O-acetyltransferase/O-succinyltransferase: BCS37_10740; homoserine O-succinyltransferase/O-acetyltransferase: BCS37_09405.
* O-Acetyl-L-homoserine => L-Homocysteine. O-Acetyl-L-homoserine + Hydrogen sulfide <=> L-Homocysteine + Acetate (R01287, EC 2.5.1.49). Catalysed by O-acetylhomoserine (thiol)-lyase: BCS37_10635.
* O-Acetyl-L-homoserine => L-Homocysteine. O-Acetyl-L-homoserine + Thiosulfate + Thioredoxin + H+ <=> L-Homocysteine + Sulfite + Thioredoxin disulfide + Acetate (R02026). Catalysed by cystathionine gamma-synthase: BCS37_01685; O-acetylhomoserine (thiol)-lyase: BCS37_10635.
* O-Acetyl-L-homoserine => L-Cystathionine. O-Acetyl-L-homoserine + L-Cysteine <=> L-Cystathionine + Acetate (R03217, EC 2.5.1.48). Catalysed by cystathionine gamma-synthase: BCS37_01685.
* O-Succinyl-L-homoserine => 2-Oxobutanoate. O-Succinyl-L-homoserine + H2O <=> 2-Oxobutanoate + Succinate + Ammonia (R00999, EC 2.5.1.48). Catalysed by cystathionine gamma-synthase: BCS37_01685.
* 2-Oxobutanoate <=> (S)-2-Aminobutanoate. (S)-2-Aminobutanoate + 2-Oxoglutarate <=> 2-Oxobutanoate + L-Glutamate (R10991, EC 2.6.1.42). Catalysed by branched-chain amino acid aminotransferase: BCS37_08685.
* 2-Oxobutanoate <=> (S)-2-Aminobutanoate. L-Alanine + 2-Oxobutanoate <=> Pyruvate + (S)-2-Aminobutanoate (R10992, EC 2.6.1.44). Catalysed by alanine-glyoxylate transaminase / (R)-3-amino-2-methylpropionate-pyruvate transaminase: BCS37_03345.
* O-Succinyl-L-homoserine => L-Homocysteine. O-Succinyl-L-homoserine + Hydrogen sulfide <=> L-Homocysteine + Succinate (R01288, EC 2.5.1.48). Catalysed by cystathionine gamma-synthase: BCS37_01685.
* L-Cysteine <=> Pyruvate. L-Cysteine + H2O <=> Hydrogen sulfide + Pyruvate + Ammonia (R00782, EC 4.4.1.13). Catalysed by cysteine-S-conjugate beta-lyase: BCS37_01680.
* 3-Sulfino-L-alanine => 3-Sulfinylpyruvate. 3-Sulfino-L-alanine + 2-Oxoglutarate <=> 3-Sulfinylpyruvate + L-Glutamate (R02619, EC 2.6.1.1). Catalysed by aspartate aminotransferase: BCS37_04210.
* Mercaptopyruvate => 3-Mercaptolactate. 3-Mercaptolactate + NAD+ <=> Mercaptopyruvate + NADH + H+ (R03104, EC 1.1.1.27). Catalysed by L-lactate dehydrogenase: BCS37_01160.
* L-Cysteine <=> Mercaptopyruvate. L-Cysteine + 2-Oxoglutarate <=> Mercaptopyruvate + Glutamate (R00896, EC 2.6.1.1). Catalysed by aspartate aminotransferase: BCS37_04210.
* L-Cysteate <=> 3-Sulfopyruvate. L-Cysteate + 2-Oxoglutarate <=> 3-Sulfopyruvate + L-Glutamate (R02433, EC 2.6.1.1). Catalysed by aspartate aminotransferase: BCS37_04210.
* L-Cystine => Thiocysteine. L-Cystine + H2O <=> Pyruvate + Ammonia + Thiocysteine (R02408, EC 4.4.1.13). Catalysed by cysteine-S-conjugate beta-lyase: BCS37_01680.
* O-Phospho-L-serine <=> 3-Phosphonooxypyruvate. O-Phospho-L-serine + 2-Oxoglutarate <=> 3-Phosphonooxypyruvate + L-Glutamate (R04173, EC 2.6.1.52). Catalysed by phosphoserine aminotransferase: BCS37_10595.
* 3-Phosphonooxypyruvate <=> 3-Phospho-D-glycerate. 3-Phospho-D-glycerate + NAD+ <=> 3-Phosphonooxypyruvate + NADH + H+ (R01513, EC 1.1.1.95). Catalysed by D-3-phosphoglycerate dehydrogenase / 2-oxoglutarate reductase: BCS37_02650, BCS37_10080.
* O-Phospho-L-serine => L-Cysteine. O-Phospho-L-serine + Hydrogen sulfide <=> L-Cysteine + Orthophosphate (R07274, EC 2.5.1.47). Catalysed by cysteine synthase: BCS37_01675.
* (2R)-3-Sulfolactate <=> 3-Sulfopyruvate. (2R)-3-Sulfolactate + NAD+ <=> 3-Sulfopyruvate + NADH + H+ (R07136, EC 1.1.1.37). Catalysed by malate dehydrogenase: BCS37_05780.

[Modules complete in this genome]
* Cysteine biosynthesis, serine => cysteine (M00021)
